Pathway: Virion - Lassa virus and SFTS virus - Semicossyphus pulcher (California sheephead)
KEGG pathway spul03273
Organism: Semicossyphus pulcher (California sheephead) (Eukaryotes > Animals > Fishes > other Teleostei)
Derived from the reference map by orthology, which does not show that the pathway is active here.
Class: Genetic Information Processing > Information processing in viruses

## Genes
  138590332: dystroglycan 1 [K06265]
  dag1 (138606116): dystroglycan 1 [K06265]
  tfr1b (138596008): (RefSeq) transferrin receptor 1b [K06503]
  138611701: transferrin receptor protein 1-like [K06503]
  lamp1a (138591979): (RefSeq) lysosome-associated membrane glycoprotein 1a [K06528]
  lamp1b (138592902): (RefSeq) lysosome-associated membrane glycoprotein 1b [K06528]
  lamp2 (138598012): (RefSeq) lysosome-associated membrane glycoprotein 2 isoform X1 [K06528]
  138593086: C-type lectin domain family 4 member L/M [K06563]
  myh11a (138594357): (RefSeq) myosin-11a isoform X1 [K10352]
  myh10 (138594473): (RefSeq) myosin-10 [K10352]
  138594498: myosin-9-like [K10352]
  138604016: myosin-9-like isoform X1 [K10352]
  138604076: myosin-10-like [K10352]
  138604284: myosin-11-like isoform X1 [K10352]
  pcdh20 (138589351): protocadherin delta 1 [K16498]
  pcdh7a (138595094): protocadherin delta 1 [K16498]
  pcdh20l (138597734): protocadherin delta 1 [K16498]
  138597778: protocadherin delta 1 [K16498]
  pcdh11 (138597791): protocadherin delta 1 [K16498]
  pcdh1a (138600070): protocadherin delta 1 [K16498]
  pcdh7b (138600891): protocadherin delta 1 [K16498]
  138605332: protocadherin delta 1 [K16498]
